C7
Organism: Mus musculus (translated from human by orthology)
Evidence: text mining, prediction, high-throughput screens or automatic expansion of pathway diagrams; not curated as such by hand
Identifier: D3YXF5
Protein name: Complement component C7

Text-mined or predicted regulation:
Dbp (D site-binding protein) induces transcription of C7 [ExTRI; PMID 14960319]
Nr1h3 (Oxysterols receptor LXR-alpha) induces transcription of C7 [ExTRI; PMID 14960319]
Transcription factors without a cited paper, each regulates transcription of C7: Ctcf, Foxa1, Tp53 [PAZAR, DoRothEA confidence D]